Alginate biosynthesis in Planktothrix rubescens CCAP 1459/22

Class: Glycan biosynthesis. Proteins placed by automatic annotation (unreviewed entries).

Other members. Genes: PLAN_100560 (A0A6J7ZFL9), PLAN_100559 (A0A6J7ZGL4)
